Organism: Oryza sativa Kitaake
Source: MapMan bin assignment (PLAZA 5.0)

Genes assigned to this bin (1):
- OsKitaake05g158200

MapMan bin: Phytohormone action > gibberellin > perception and signal transduction > receptor protein (GID1)
Identifier: 11.6.2.1
Parent bin: Phytohormone action > gibberellin > perception and signal transduction
